Arginine biosynthesis

Organism: Citrus clementina
Source: Plant Reactome R-CCL-1119263; GO: obsolete L-arginine biosynthetic process via ornithine (GO:0042450)

Inferred computationally, by protein orthology, from the curated rice pathway; names of forms and residue numbers follow that pathway's proteins.

Part of: Amino acid biosynthesis

Steps, following the curated links (steps without a link are placed after those that make their inputs):

1. L-Glu converts to NAcGlu
Equation: L-Glu + Ac-CoA → NAcGlu + CoA-SH
Compartment: plastid stroma
Enzyme or catalyst: LOC18036529, L-glutamate N-acetyltransferase activity, acting on acetyl-CoA as donor (EC 2.3.1.1)
Where:
  L-Glu = L-glutamate(1-)
  Ac-CoA = acetyl-CoA(4-)
  NAcGlu = N-acetyl-L-glutamic acid
  CoA-SH = coenzyme A(4-)
Leads to: step 2

2. Conversion of NAcGlu to N-acetylglutamyl phosphate
Equation: NAcGlu + ATP → N-acetylglutamyl-phosphate + ADP
Compartment: plastid stroma
Enzyme or catalyst: LOC18056005, acetylglutamate kinase activity (EC 2.7.2.8)
Where:
  N-acetylglutamyl-phosphate = N-acetyl-L-gamma-glutamyl phosphate
Leads to: step 3

3. Conversion of N-acetylglutamyl phosphate to N-acetyl-L-glutamate-5-semialdehyde
Equation: N-acetylglutamyl-phosphate + NADPH → N-acetyl-L-glutamate 5-semialdehyde + NADP+ + Pi
Compartment: plastid stroma
Enzyme or catalyst: LOC18034010, N-acetyl-gamma-glutamyl-phosphate reductase (NADP+) activity (EC 1.2.1.38)
Where:
  N-acetyl-L-glutamate 5-semialdehyde = 2-acetamido-5-oxopentanoic acid
Leads to: step 4

4. Conversion of L-Glu to N-acetyl-L-ornithine
Equation: L-Glu + N-acetyl-L-glutamate 5-semialdehyde → N-acetyl-L-ornithine + 2OG
Compartment: plastid stroma
Enzyme or catalyst: LOC18031852, aspartate-semialdehyde dehydrogenase (NADP+) activity (EC 1.2.1.11)
Where:
  N-acetyl-L-ornithine = N(2)-acetyl-L-ornithine
  2OG = 2-oxoglutarate(2-)
Leads to: step 5, step 6

5. Synthesis of L-Ornithine catalyzed by acetyltransferase
Equation: N-acetyl-L-ornithine + L-Glu → L-Orn + NAcGlu
Compartment: plastid stroma
Enzyme or catalyst: LOC18038408, L-glutamate N-acetyltransferase activity, acting on acetyl-L-ornithine as donor (EC 2.3.1.35)
Where:
  L-Orn = L-ornithinium(1+)

6. Synthesis of L-Ornithine catalyzed by deacetylase
Equation: N-acetyl-L-ornithine + H2O → L-Orn + CH3COO-
Compartment: plastid stroma
Enzyme or catalyst: LOC18044798, acetylornithine deacetylase activity (EC 3.5.1.16)
Where:
  CH3COO- = acetic acid

7. Conversion of L-citrulline to L-argininosuccinate
Equation: L-Asp + L-Cit + ATP → N-(L-Arginino)succinate + PPi + adenosine 5'-monophosphate
Compartment: plastid stroma
Enzyme or catalyst: LOC18048206, argininosuccinate synthase activity (EC 6.3.4.5)
Where:
  L-Asp = L-aspartate(1-)
  L-Cit = L-citrulline zwitterion
  N-(L-Arginino)succinate = (N(omega)-L-arginino)succinate(1-)

Genes (7): LOC18031852, LOC18034010, LOC18036529, LOC18038408, LOC18044798, LOC18048206, LOC18056005